Citric Acid Cycle in Thermomicrobium roseum DSM 5159
Subsystem of EMBL GEMs Thermomicrobium roseum DSM 5159, a genome-scale metabolic model of Thermomicrobium roseum DSM 5159. It holds 10 reactions and 12 genes.
The model file names no subsystems; reactions are grouped by the subsystem or pathway that their identifiers have in BiGG, VMH, KEGG or MetaCyc, so a group may be only a fragment of its pathway.

- Fumarate + Menaquinol 8 → Menaquinone 8 + Succinate in the cytosol. Fumarate reductase, encoded by WP_012641738.1 and WP_012641740.1 and WP_012641741.1 and WP_041436245.1.
- ATP + CoA + Succinate ⇌ ADP + Phosphate + Succinyl-CoA in the cytosol. Succinyl-CoA synthetase (ADP-forming) (EC 6.2.1.5), encoded by WP_015922745.1 and WP_041437016.1.
- 2-Demethylmenaquinol 8 + Fumarate → 2-Demethylmenaquinone 8 + Succinate in the cytosol. Fumarate reductase (EC 1.3.99.1), encoded by WP_012641738.1 and WP_012641740.1 and WP_012641741.1 and WP_041436245.1.
- L-Malate + NAD+ ⇌ H+ + NADH + Oxaloacetate in the cytosol. Malate dehydrogenase (EC 1.1.1.37), encoded by WP_012641435.1 or WP_012642298.1 or WP_015922752.1.
- Acetyl-CoA + H2O + Oxaloacetate → Citrate + CoA + H+ in the cytosol. Citrate synthase (EC 2.3.3.3), encoded by WP_041437720.1.
- Citrate ⇌ Isocitrate in the cytosol. Aconitase (EC 4.2.1.3), encoded by WP_012642545.1.
- Cis-Aconitate + H2O ⇌ Isocitrate in the cytosol. Aconitase (half-reaction B, Isocitrate hydro-lyase) (EC 4.2.1.3), encoded by WP_012642545.1.
- Citrate ⇌ Cis-Aconitate + H2O in the cytosol. Aconitase (half-reaction A, Citrate hydro-lyase) (EC 4.2.1.3), encoded by WP_012642545.1.
- 2-Oxoglutarate + H+ → CO2 + Succinic semialdehyde in the cytosol. 2 oxoglutarate decarboxylase (EC 4.1.1.71), encoded by WP_012642667.1.
- FADH2 + Fumarate → FAD + Succinate in the cytosol. Succinate dehydrogenase (EC 1.3.5.1), encoded by WP_012641738.1 and WP_012641740.1 and WP_012641741.1 and WP_041436245.1.

Genes: WP_012642545.1, WP_041437720.1, WP_012641738.1, WP_012641740.1, WP_012641741.1, WP_041436245.1, WP_012641435.1, WP_012642298.1, WP_015922752.1, WP_012642667.1, WP_015922745.1, WP_041437016.1